citrulline-nitric oxide cycle

Organism: Solanum lycopersicum
Source: LycoCyc Gramene table (computationally predicted pathway/genome database)

Reaction steps:
1. 2 L-arginine + 3 NADPH + H+ + 4 dioxygen => 2 L-citrulline + 2 nitric oxide + 3 NADP+ + 4 H2O (EC 1.14.13.39; NITRIC-OXIDE-SYNTHASE-RXN)
   enzyme: Putative nitric oxide synthase, encoded by SGN-U567425
   enzyme: Nitric oxide synthase 1, encoded by SGN-U576905, SGN-U588911
   follows step 3
2. L-aspartate + L-citrulline + ATP => H+ + L-arginino-succinate + diphosphate + AMP (EC 6.3.4.5; ARGSUCCINSYN-RXN)
   enzyme: argininosuccinate synthase, encoded by SGN-U594499, SGN-U571375
3. L-arginino-succinate => L-arginine + fumarate (EC 4.3.2.1; ARGSUCCINLYA-RXN)
   enzyme: argininosuccinate lyase, encoded by SGN-U569657

Genes (6): SGN-U567425, SGN-U576905, SGN-U588911, SGN-U594499, SGN-U571375, SGN-U569657

Identifier: PWY-4983
Synonyms: L-citrulline-NO cycle; L-citrulline-nitric oxide cycle
Pathway class: L-arginine Degradation; Nitric Oxide Biosynthesis; L-arginine Biosynthesis
Evidence in the reference record: computational

Summary (from the reference record of this pathway):
General background: The metabolism of L-arginine comprises various pathways that overlap and interconnect with each other such as the arginine biosynthesis II (acetyl cycle), urea cycle and the citrulline-nitric oxide cycle (this pathway). Nitric oxide (NO), the main product of this cycle, has been established for some time as a unique type of biological messenger in animal cells [PMID 17513437]. Moreover, also plants have been shown to produce NO in a variety of biochemical and chemical processes. NO has been reported to play an important role in signal transduction pathways and is included in such vital physiological responses as modulation of hormonal, wounding and defense responses, and regulation of cell death [PMID 11286923] [PMID 15231269]. About the pathway: The biosynthesis of NO in both plants and animals is primarily catalyzed by nitric oxide synthase (NOS). The debate whether or not NOS exists and operates in plants is ongoing. However, a nitric oxide synthase (AtNOS1) producing NO while converting L-arginine to citrulline has been identified and partially characterized in Arabidopsis thaliana [PMID 14526079]. Nevertheless, the controversies about the enzyme [PMID 17030145] demands further investigation to shed light on biosynthesis and regulation of NO production in plants. Argininosuccinate synthetase (ASS, EC 6.3.4.5) catalyses the condensation of citrulline and aspartate to form argininosuccinate, the immediate precursor of arginine. This enzyme has not yet been identified in Arabidopsis thaliana but the presence of argininosuccinate in Arabidopsis substantiates the existence of the reaction. The final step, the reversible conversion of argininosuccinate to arginate and fumarate catalyzed by the argininosuccinate lyase has been demonstrated in Arabidopsis; the enzyme was partially purified and characterized from Arabidopsis leaves [PMID 17651442]. This enzyme, together with argininosuccinate synthetase is also constituent of the arginine biosynthesis and the urea cycle indicating the complex regulation of these pathways in plants.
